Organism: Hymenobacter gelipurpurascens. Proteins placed by automatic annotation (unreviewed entries).

Sub-pathway: protoheme from protoporphyrin-IX
Step 1 of 1: protoporphyrin ferrochelatase (EC 4.98.1.1); coproporphyrin ferrochelatase (EC 4.99.1.9). Genes: hemH (SAMN06265337_4033, A0A212UGR9)
  heme b + 2 H(+) = protoporphyrin IX + Fe(2+) [RHEA:22584]
  Fe-coproporphyrin III + 2 H(+) = coproporphyrin III + Fe(2+) [RHEA:49572]

Not placed at a step:
Member: coproporphyrinogen III oxidase (coproporphyrin-forming) (EC 1.3.3.15). Genes: SAMN06265337_0012 (A0A212SZK7)
  coproporphyrinogen III + 3 O2 = coproporphyrin III + 3 H2O2 [RHEA:43436]

Pathway: protoheme biosynthesis (porphyrin-containing compound metabolism) in Hymenobacter gelipurpurascens.
